# Glutathione metabolism - Sphingomonas naphthae
KEGG pathway snap00480
Organism: Sphingomonas naphthae (Prokaryotes > Bacteria > Alphaproteobacteria > Sphingomonas)
The steps and any description are KEGG's general ones. This genome's genes are matched to them by orthology.
Class: Metabolism > Metabolism of other amino acids

## Glutathione biosynthesis, glutamate => glutathione (module M00118, complete in this genome)
Step 1: L-Glutamate => gamma-L-Glutamyl-L-cysteine. ATP + L-Glutamate + L-Cysteine <=> ADP + Orthophosphate + gamma-L-Glutamyl-L-cysteine (R00894, EC 6.3.2.2). Catalysed by glutamate---cysteine ligase: PQ455_16700.
Step 2: gamma-L-Glutamyl-L-cysteine => Glutathione. ATP + gamma-L-Glutamyl-L-cysteine + Glycine <=> ADP + Orthophosphate + Glutathione (R00497, EC 6.3.2.3). Catalysed by glutathione synthase: gshB (PQ455_07995).

## Further reactions
- 5-Oxoproline => L-Glutamate. ATP + 5-Oxoproline + 2 H2O <=> ADP + Orthophosphate + L-Glutamate (R00251, EC 3.5.2.9). Catalysed by 5-oxoprolinase (ATP-hydrolysing): PQ455_06990.
- NADPH + Glutathione disulfide => NADP+ + Glutathione. 2 Glutathione + NADP+ <=> Glutathione disulfide + NADPH + H+ (R00115, EC 1.8.1.7). Catalysed by glutathione reductase (NADPH): gorA (PQ455_06845).
- Glutathione => Glutathione disulfide. Hydrogen peroxide + 2 Glutathione <=> Glutathione disulfide + 2 H2O (R00274, EC 1.11.1.9). Catalysed by glutathione peroxidase: PQ455_10195, PQ455_18355.
- Glutathione => Cys-Gly + L-Glutamate. Glutathione + H2O <=> Cys-Gly + L-Glutamate (R00494, EC 3.4.19.13). Catalysed by gamma-glutamyltranspeptidase / glutathione hydrolase: ggt (PQ455_02210).
- Cys-Gly => Glycine + L-Cysteine. Cys-Gly + H2O <=> L-Cysteine + Glycine (R00899, EC 3.4.11.1, 3.4.11.2). Catalysed by leucyl aminopeptidase: PQ455_05185, PQ455_08360; aminopeptidase N: pepN (PQ455_09375).
- Glutathione + L-Amino acid => (5-L-Glutamyl)-L-amino acid + Cys-Gly. Glutathione + L-Amino acid <=> Cys-Gly + (5-L-Glutamyl)-L-amino acid (R01262, EC 2.3.2.2). Catalysed by gamma-glutamyltranspeptidase / glutathione hydrolase: ggt.
- RX + Glutathione => R-S-Glutathione. RX + Glutathione <=> Halide + R-S-Glutathione (R03522, EC 2.5.1.18). Catalysed by glutathione S-transferase: PQ455_00490, PQ455_01115, PQ455_03105, PQ455_05365, PQ455_08080, PQ455_08595, PQ455_11620, PQ455_13485, PQ455_14260, PQ455_14810, PQ455_16785, PQ455_17425.
- R-S-Glutathione => R-S-Cysteinylglycine + L-Glutamate. R-S-Glutathione + H2O <=> R-S-Cysteinylglycine + L-Glutamate (R03916, EC 2.3.2.2). Catalysed by gamma-glutamyltranspeptidase / glutathione hydrolase: ggt.
- R-S-Cysteinylglycine => S-Substituted L-cysteine + Glycine. R-S-Cysteinylglycine + H2O <=> S-Substituted L-cysteine + Glycine (R04951, EC 3.4.11.1, 3.4.11.2). Catalysed by leucyl aminopeptidase: PQ455_05185, PQ455_08360; aminopeptidase N: pepN.
- Glutathione => Glutathione disulfide. 2 Glutathione + ROOH <=> Glutathione disulfide + H2O + ROH (R12578, EC 1.11.1.27). Catalysed by glutaredoxin/glutathione-dependent peroxiredoxin: PQ455_09405.
- NADP+ => NADPH. Isocitrate + NADP+ <=> 2-Oxoglutarate + CO2 + NADPH + H+ (R00267, EC 1.1.1.42). Catalysed by isocitrate dehydrogenase: PQ455_07670.
- NADP+ => NADPH. beta-D-Glucose 6-phosphate + NADP+ <=> D-Glucono-1,5-lactone 6-phosphate + NADPH + H+ (R02736, EC 1.1.1.363, 1.1.1.49). Catalysed by glucose-6-phosphate 1-dehydrogenase: zwf (PQ455_12355).
- L-Ornithine => Putrescine. L-Ornithine <=> Putrescine + CO2 (R00670, EC 4.1.1.17). Catalysed by ornithine decarboxylase: PQ455_16350.

## Compounds on the reference map, across all species
NADPH; NADP+; Acetyl-CoA; L-Glutamate; Glycine; Glutathione; Ascorbate; L-Ornithine; L-Cysteine; Glutathione disulfide; Putrescine; L-Amino acid; Spermidine; gamma-L-Glutamyl-L-cysteine; Spermine; RX; Cys-Gly; Cadaverine; 5-Oxoproline; Trypanothione; R-S-Glutathione; Trypanothione disulfide; Bis-gamma-glutamylcystine; (5-L-Glutamyl)-L-amino acid; Dehydroascorbate; S-Substituted L-cysteine; S-Substituted N-acetyl-L-cysteine; R-S-Cysteinylglycine; Glutathionylspermidine; Glutathionylspermine; Bis(glutathionyl)spermine; Bis(glutathionyl)spermine disulfide; Aminopropylcadaverine; Glutathionylaminopropylcadaverine; Homotrypanothione; Homotrypanothione disulfide; Tryparedoxin; Tryparedoxin disulfide

## Modules complete in this genome
- Glutathione biosynthesis, glutamate => glutathione (M00118)

## Related pathways
- Arginine biosynthesis; Alanine, aspartate and glutamate metabolism; Cysteine and methionine metabolism; Taurine and hypotaurine metabolism; Cyanoamino acid metabolism
